Organism: Pseudozobellia thermophila. Proteins placed by automatic annotation (unreviewed entries).

Sub-pathway: 2-amino-4-hydroxy-6-hydroxymethyl-7,8-dihydropteridine diphosphate from 7,8-dihydroneopterin triphosphate
Step 3 of 4: dihydroneopterin aldolase (EC 4.1.2.25). Genes: SAMN04488513_101430 (A0A1M6BHM8)
  7,8-dihydroneopterin = 6-hydroxymethyl-7,8-dihydropterin + glycolaldehyde [RHEA:10540]

Sub-pathway: 7,8-dihydrofolate from 2-amino-4-hydroxy-6-hydroxymethyl-7,8-dihydropteridine diphosphate and 4-aminobenzoate
Step 1 of 2: dihydropteroate synthase (EC 2.5.1.15). Genes: SAMN04488513_10372 (A0A1M6HJD3)
  (7,8-dihydropterin-6-yl)methyl diphosphate + 4-aminobenzoate = 7,8-dihydropteroate + diphosphate [RHEA:19949]

Sub-pathway: 5,6,7,8-tetrahydrofolate from 7,8-dihydrofolate
Step 1 of 1: dihydrofolate reductase (EC 1.5.1.3). Genes: SAMN04488513_10994 (A0A1M6MCG5)
  (6S)-5,6,7,8-tetrahydrofolate + NADP(+) = 7,8-dihydrofolate + NADPH + H(+) [RHEA:15009]

Not placed at a step:
Other members. Genes: SAMN04488513_1089 (A0A1M6LQB8)

Pathway: tetrahydrofolate biosynthesis (cofactor biosynthesis) in Pseudozobellia thermophila.
